23S rRNA modification in Falsirhodobacter algicola PG104

Genome GCF_018279165.1 (Alphaproteobacteria); 7 of 12 orthologous groups present.

- RlmE, 23S rRNA U2552 (ribose-2'-O)-methylase RlmE/FtsJ (COG0293; EC 2.1.1.166): GR316_RS03545 (WP_211784672.1, 237 aa)
  uridine(2552) in 23S rRNA + S-adenosyl-L-methionine = 2'-O-methyluridine(2552) in 23S rRNA + S-adenosyl-L-homocysteine + H(+)
- RlmF, 23S rRNA A1618 N6-methylase RlmF (COG3129; EC 2.1.1.181): GR316_RS12150 (WP_211785256.1, 301 aa)
  adenosine(1618) in 23S rRNA + S-adenosyl-L-methionine = N(6)-methyladenosine(1618) in 23S rRNA + S-adenosyl-L-homocysteine + H(+)
- RlmH, 23S rRNA pseudoU1915 N3-methylase RlmH (COG1576; EC 2.1.1.177): GR316_RS06655 (WP_211783185.1, 156 aa)
  pseudouridine(1915) in 23S rRNA + S-adenosyl-L-methionine = N(3)-methylpseudouridine(1915) in 23S rRNA + S-adenosyl-L-homocysteine + H(+)
- RlmJ, 23S rRNA A2030 N6-methylase RlmJ (COG2961; EC 2.1.1.266): GR316_RS01325 (WP_211784282.1, 256 aa)
  adenosine(2030) in 23S rRNA + S-adenosyl-L-methionine = N(6)-methyladenosine(2030) in 23S rRNA + S-adenosyl-L-homocysteine + H(+)
- RlmK, 23S rRNA G2069 N7-methylase RlmK or C1962 C5-methylase RlmI (COG1092; EC 2.1.1.264): GR316_RS03190 (WP_211785085.1, 396 aa)
  guanosine(2069) in 23S rRNA + S-adenosyl-L-methionine = N(2)-methylguanosine(2069) in 23S rRNA + S-adenosyl-L-homocysteine + H(+)
- RlmN, 23S rRNA A2503 and tRNA A37 adenine C2-methylase RlmN (COG0820; EC 2.1.1.192): GR316_RS06720 (WP_211783198.1, 391 aa)
  (1) adenosine(2503) in 23S rRNA + 2 reduced [2Fe-2S]-[ferredoxin] + 2 S-adenosyl-L-methionine = 2-methyladenosine(2503) in 23S rRNA + 5'-deoxyadenosine + L-methionine + 2 oxidized [2Fe-2S]-[ferredoxin] + S-adenosyl-L-homocysteine. (2) adenosine(37) in tRNA + 2 reduced [2Fe-2S]-[ferredoxin] + 2 S-adenosyl-L-methionine = 2-methyladenosine(37) in tRNA + 5'-deoxyadenosine + L-methionine + 2 oxidized [2Fe-2S]-[ferredoxin] + S-adenosyl-L-homocysteine
- RluA, 23S rRNA- or tRNA-specific pseudouridine synthase RluA (COG0564; EC 5.4.99.28;EC 5.4.99.29): GR316_RS01005 (WP_211784223.1, 355 aa), GR316_RS09530 (WP_211783695.1, 215 aa), GR316_RS10140 (WP_211783805.1, 340 aa)
  uridine(32) in tRNA = pseudouridine(32) in tRNA; uridine(746) in 23S rRNA = pseudouridine(746) in 23S rRNA
Not found in this genome: RlmL (COG0116), RlmM (COG2933), RlhA (COG0826), MrnC (COG1939), YhaM (COG3481)
